DTDP-L-rhamnose biosynthesis in Nitrincola nitratireducens

Class: Carbohydrate biosynthesis. Proteins placed by automatic annotation (unreviewed entries).

Member: dTDP-4-dehydrorhamnose 3,5-epimerase (EC 5.1.3.13). Genes: rmlC_2 (D791_03936, W9UPW4), rmlC_1 (D791_02484, W9UTU8)
  dTDP-4-dehydro-6-deoxy-alpha-D-glucose = dTDP-4-dehydro-beta-L-rhamnose [RHEA:16969]
Member: dTDP-4-dehydrorhamnose reductase (EC 1.1.1.133). Genes: rfbD_3 (D791_03935, W9UPL4), rfbD_2 (D791_02477, W9V110), rfbD_1 (D791_02220, W9VJY4)
  dTDP-beta-L-rhamnose + NADP(+) = dTDP-4-dehydro-beta-L-rhamnose + NADPH + H(+) [RHEA:21796]
